Lipid metabolism > phytosterol biosynthesis > phytosterol C4-demethylation complex > 3-beta hydroxysteroid dehydrogenase component CSD
Punica granatum, MapMan bin assignment (PLAZA 5.0)

Identifier: 5.5.2.3
Parent bin: Lipid metabolism > phytosterol biosynthesis > phytosterol C4-demethylation complex

Genes assigned to this bin (2):
- PGR083G2683
- PGR119G0989
